Organism: Mucilaginibacter terrigena. Proteins placed by automatic annotation (unreviewed entries).

Sub-pathway: D-glyceraldehyde 3-phosphate and beta-D-fructose 6-phosphate from D-ribose 5-phosphate and D-xylulose 5-phosphate (non-oxidative stage)
Step 2 of 3: transaldolase (EC 2.2.1.2). Genes: tal (EWM62_12765, A0A4Q5LIU8)
  D-sedoheptulose 7-phosphate + D-glyceraldehyde 3-phosphate = D-erythrose 4-phosphate + beta-D-fructose 6-phosphate [RHEA:17053]

Sub-pathway: D-ribulose 5-phosphate from D-glucose 6-phosphate (oxidative stage)
Step 1 of 3: glucose-6-phosphate dehydrogenase (NADP(+)) (EC 1.1.1.49); glucose-6-phosphate dehydrogenase [NAD(P)(+)] (EC 1.1.1.363). Genes: zwf (EWM62_12750, A0A4Q5LKN3)
  D-glucose 6-phosphate + NADP(+) = 6-phospho-D-glucono-1,5-lactone + NADPH + H(+) [RHEA:15841]
Step 2 of 3: 6-phosphogluconolactonase (EC 3.1.1.31). Genes: pgl (EWM62_12745, A0A4Q5LIH0)
  6-phospho-D-glucono-1,5-lactone + H2O = 6-phospho-D-gluconate + H(+) [RHEA:12556]
Step 3 of 3: phosphogluconate dehydrogenase (NADP(+)-dependent, decarboxylating) (EC 1.1.1.44). Genes: gndA (EWM62_12755, A0A4Q5LIR0)
  6-phospho-D-gluconate + NADP(+) = D-ribulose 5-phosphate + CO2 + NADPH [RHEA:10116]

Pathway: pentose phosphate pathway (carbohydrate degradation) in Mucilaginibacter terrigena.
